DTTP biosynthesis in Apilactobacillus ozensis DSM 23829 = JCM 17196

Class: Pyrimidine metabolism. Proteins placed by automatic annotation (unreviewed entries).

Member: thymidylate synthase (EC 2.1.1.45). Genes: thyA (FD06_GL000599, A0A0R2ALX6)
  dUMP + (6R)-5,10-methylene-5,6,7,8-tetrahydrofolate = 7,8-dihydrofolate + dTMP [RHEA:12104]
